L-proline biosynthesis III

Organism: Olea europaea var. sylvestris
Source: Oeuropaea_sylvestrisCyc enzyme list, placed on PMN pathways by enzyme name (computationally predicted pathway/genome database)

Identifier: PWY-3341
Pathway class: L-proline Biosynthesis
Evidence in the reference record: experimental
References: PMID 8022935, 1384052, 9576796, 8103048, 15032841, 12602867, 14742440

Summary (from the reference record of this pathway):
In addition to be a major constituent of proteins, proline also acts as an osmotic protectant in bacteria, plants and animals that are under osmotic stress. In Arabidopsis, proline can account for up to 20% of the free amino acid pool after salt stress[PMID 8022935]. There are two alternative routes in proline biosynthesis in higher plants: the ornithine and the glutamate pathways. It is also known that, as in plants, both ornithine and glutamate are precursors of proline biosynthesis in microorganisms and mammals. The plant glutamate pathway differs from that in bacteria and human. In bacteria and human, the conversion of glutamate to glutamate-5-semialdehyde (GSA) is catalyzed by two enzymes via two consecutive reactions, whereas, in higher plants the conversion is catalyzed by a bi-functional enzyme in a single reaction[PMID 1384052]. Many research activities have been devoted to understand the relative contributions of the two alternative pathways to the increased proline accumulations under stress. Measurement of free proline content and gene expression and enzyme activity levels from salt-stress treated plants[PMID 9576796] showed that in young Arabidopsis plants, both the ornithine and the glutamate pathways contribute to the increase of proline level during osmotic stress, whereas, in adult plants, only the glutamate pathway plays an important role in proline accumulation. The decreased ornithine aminotransferase (OAT) and increased pyrroline-5-carboxylate synthetase (P5CS) transcripts level in salt-stressed month bean plants suggested that the glutamate pathway is the major contributor in proline accumulation upon osmotic stress[PMID 8103048]. The same study also found that the glutamate pathway is upregulated under nitrogen limitation, whereas, the ornithine pathway is prominent under high nitrogen input. Studies of transcripts level of P5CS and OAT and their correlations with the free proline content in Medicago, however, suggested that both the ornithine and the glutamate pathways contribute to the osmotic stress-induced proline accumulation[PMID 15032841]. Abscisic acid (ABA) and salt stress stimulate proline biosynthesis in plants[PMID 12602867]. On the other hand, phospholipase D (PLD) was shown a negative regulator of proline biosynthesis in Arabidopsis thaliana[PMID 14742440]. The first reaction catalyzed by P5CS is the rate-limiting step. P5CS is primarily regulated at the transcriptional level[PMID 9351242].

Reactions in order:
1. L-glutamate + ATP => γ-L-glutamyl 5-phosphate + ADP (EC 2.7.2.11; GLUTKIN-RXN)
   enzyme: glutamate 5-kinase, encoded by Oeu001518.3, Oeu059733.3, Oeu031367.1
2. γ-L-glutamyl 5-phosphate + NADPH + H+ => L-glutamate 5-semialdehyde + phosphate + NADP+ (EC 1.2.1.41; GLUTSEMIALDEHYDROG-RXN)
   enzyme: glutamate-5-semialdehyde dehydrogenase, encoded by Oeu001518.3, Oeu059733.3, Oeu031367.1
3. L-ornithine + 2-oxoglutarate => L-glutamate + L-glutamate 5-semialdehyde (EC 2.6.1.13; ORNITHINE-GLU-AMINOTRANSFERASE-RXN)
   enzyme: ornithine aminotransferase, encoded by Oeu042462.1, Oeu040098.1
4. L-glutamate 5-semialdehyde <=> H+ + H2O + (S)-1-pyrroline-5-carboxylate (SPONTPRO-RXN; spontaneous)
   follows step 2
5. (S)-1-pyrroline-5-carboxylate + NAD(P)H + 2 H+ => L-proline + NAD(P)+ (EC 1.5.1.2; PYRROLINECARBREDUCT-RXN)
   enzyme: pyrroline-5-carboxylate reductase, encoded by Oeu050503.1, Oeu029492.1

Genes (7): Oeu001518.3, Oeu059733.3, Oeu031367.1, Oeu042462.1, Oeu040098.1, Oeu050503.1, Oeu029492.1
